EMBL GEMs Chitinophaga filiformis DSM 527: Fatty acid activation
Organism: Chitinophaga filiformis DSM 527
3 reactions and 2 genes.
The model file names no subsystems; reactions are grouped by the subsystem or pathway that their identifiers have in BiGG, VMH, KEGG or MetaCyc, so a group may be only a fragment of its pathway.

reaction | equation | compartment | EC | gene rule | PMID
Fatty acid  CoA ligase  hexadecanoate | ATP + Coenzyme A + Hexadecanoate (n-C16:0) => AMP + Palmitoyl-CoA (n-C16:0CoA) + Diphosphate | cytosol | 6.2.1.3 | WP_089834248.1 or WP_089834465.1 | -
Fatty acid  CoA ligase  hexadecenoate | ATP + Coenzyme A + Hexadecenoate (n-C16:1) => AMP + Hexadecenoyl-CoA (n-C16:1CoA) + Diphosphate | cytosol | - | WP_089834248.1 | -
Fatty acid  CoA ligase  octadecenoate | ATP + Coenzyme A + Octadecenoate (n-C18:1) => AMP + Octadecenoyl-CoA (n-C18:1CoA) + Diphosphate | cytosol | - | WP_089834248.1 | -

Genes: WP_089834248.1, WP_089834465.1